phytol salvage pathway

Organism: Zea mays B97
Source: MaizeGDB_E2P2_B97 E2P2 pathway table (computationally predicted pathway/genome database)

Reactions in order:
1. phytol + CTP => H+ + phytyl monophosphate + CDP (EC 2.7.1.182; RXN-7683)
   enzyme: phytol kinase, encoded by Zm00018ab068910
2. phytyl monophosphate + a nucleoside triphosphate => phytyl diphosphate + a nucleoside diphosphate (EC 2.7.4; RXN-7763)
   no enzyme is linked to this step in the database

Genes (1): Zm00018ab068910

Identifier: PWY-5107
Synonyms: phytyl-PP biosynthesis (from phytol); phytyl-diphosphate biosynthesis (from phytol)
Pathway class: Diterpenoid Biosynthesis
Linked pathways: phytyl diphosphate -> vitamin E biosynthesis (tocopherols) -> phylloquinol biosynthesis; phytol -> chlorophyll a degradation I
Evidence in the reference record: experimental
References: PMID 16306049, 16361393

Summary (from the reference record of this pathway):
General Information: During senescence chlorophyll is degraded by chlorophyllase. This results in the release of large amounts of chlorophyllide and phytol. Although the degradation pathway of chlorophyllide (see chlorophyll a degradation I) has been the subject of a number of studies, the fate of phytol is not so clear. It has been shown that chlorophyll degradation is linked to vitamin E biosynthesis (tocopherols) during senescence, prompting the hypothesis that phytol released from chlorophyll might be channeled into tocopherol synthesis via a salvage pathway. This view was further supported by the phenotype of the Arabidopsis phytol kinase mutant vte5-1. Blocking the first step of phytol salvage, the mutant seed tocopherol levels were reduced to 20% of the wild type[PMID 16361393]. Feeding experiments of Arabidopsis seedlings with radioactive phytol have indeed shown that, besides chlorophyll, free phytol is incorporated into tocopherol and a variety of undefined lipid esters [PMID 16306049]. Moreover, although it is unlikely that large amounts of phytol released from chlorophyll degradation be incorporated into phylloquinone, this compound was nevertheless identified as a product of phytol recycling along with the other lipid esters [PMID 16306049]. Enzymatic steps: Although both enzyme activities required for this pathway (phytol kinase and phytyl-P kinase activities) have been detected in plants, only the enzymes catalyzing the phytol kinase reaction has been isolated: a mutant involved in tocopherol biosynthesis in Arabidopsis (vte5-1) has been shown to be affected in phytyl-P formation. The gene affected by the mutation was subsequently shown to encode a protein with phytol kinase activity when heterologously expressed in E. coli[PMID 16361393].
